# Multi-process regulation > UPR (Unfolded Protein Response) signalling > S1P/S2P-bZIP17/28 pathway

Organism: Tarenaya hassleriana
Source: MapMan bin assignment (PLAZA 5.0)

Multi-process regulation > UPR (Unfolded Protein Response) signalling > S1P/S2P-bZIP17/28 pathway > transcription factor protease (S1P) (1):
THA.LOC104804980

Multi-process regulation > UPR (Unfolded Protein Response) signalling > S1P/S2P-bZIP17/28 pathway > transcription factor protease (S2P) (1):
THA.LOC104806234

Multi-process regulation > UPR (Unfolded Protein Response) signalling > S1P/S2P-bZIP17/28 pathway > transcription factor (bZIP17/28) (3):
- THA.LOC104803232
- THA.LOC104816495
- THA.LOC104824380

Multi-process regulation > UPR (Unfolded Protein Response) signalling > S1P/S2P-bZIP17/28 pathway > regulatory co-chaperone (BAG7) (1):
- THA.LOC104821410

Identifier: 27.11.2
Parent bin: Multi-process regulation > UPR (Unfolded Protein Response) signalling
Child terms with annotated genes: Multi-process regulation > UPR (Unfolded Protein Response) signalling > S1P/S2P-bZIP17/28 pathway > transcription factor protease (S1P) (1); Multi-process regulation > UPR (Unfolded Protein Response) signalling > S1P/S2P-bZIP17/28 pathway > transcription factor protease (S2P) (1); Multi-process regulation > UPR (Unfolded Protein Response) signalling > S1P/S2P-bZIP17/28 pathway > transcription factor (bZIP17/28) (3); Multi-process regulation > UPR (Unfolded Protein Response) signalling > S1P/S2P-bZIP17/28 pathway > regulatory co-chaperone (BAG7) (1)
